Pathway: Pantothenate and CoA biosynthesis - Corynebacterium aquilae
KEGG pathway caqu00770
Organism: Corynebacterium aquilae (Prokaryotes > Bacteria > Actinomycetota > Corynebacterium)
Genes are placed on KEGG's reference pathway by orthology. The organism may not use every step.
Class: Metabolism > Metabolism of cofactors and vitamins

[Coenzyme A biosynthesis, pantothenate => CoA (module M00120, complete in this genome)]
Step 1: Pantothenate => D-4'-Phosphopantothenate. ATP + Pantothenate <=> ADP + D-4'-Phosphopantothenate (R03018, EC 2.7.1.33). Catalysed by type I pantothenate kinase: CAQU_04420.
Step 2: D-4'-Phosphopantothenate => (R)-4'-Phosphopantothenoyl-L-cysteine. CTP + D-4'-Phosphopantothenate + L-Cysteine <=> CMP + Diphosphate + (R)-4'-Phosphopantothenoyl-L-cysteine (R04231, EC 6.3.2.5). Catalysed by phosphopantothenoylcysteine decarboxylase / phosphopantothenate---cysteine ligase: CAQU_06830.
Step 3: (R)-4'-Phosphopantothenoyl-L-cysteine => Pantetheine 4'-phosphate. (R)-4'-Phosphopantothenoyl-L-cysteine <=> Pantetheine 4'-phosphate + CO2 (R03269, EC 4.1.1.36). Catalysed by phosphopantothenoylcysteine decarboxylase / phosphopantothenate---cysteine ligase: CAQU_06830.
Step 4: Pantetheine 4'-phosphate <=> Dephospho-CoA. ATP + Pantetheine 4'-phosphate <=> Diphosphate + Dephospho-CoA (R03035, EC 2.7.7.3). Catalysed by pantetheine-phosphate adenylyltransferase: CAQU_05715.
Step 5: Dephospho-CoA => CoA. ATP + Dephospho-CoA <=> ADP + CoA (R00130, EC 2.7.1.24). Catalysed by dephospho-CoA kinase: CAQU_05790.

[Further reactions]
- L-Valine <=> 3-Methyl-2-oxobutanoic acid. L-Valine + 2-Oxoglutarate <=> 3-Methyl-2-oxobutanoic acid + L-Glutamate (R01214, EC 2.6.1.42). Catalysed by branched-chain amino acid aminotransferase: CAQU_08670.
- (R)-Pantoate + beta-Alanine => Pantothenate. ATP + (R)-Pantoate + beta-Alanine <=> AMP + Diphosphate + Pantothenate (R02473, EC 6.3.2.1). Catalysed by pantoate--beta-alanine ligase: CAQU_11010.
- CoA + Apo-[acyl-carrier protein] => Acyl-carrier protein + Adenosine 3',5'-bisphosphate. CoA + Apo-[acyl-carrier protein] <=> Adenosine 3',5'-bisphosphate + Acyl-carrier protein (R01625, EC 2.7.8.7). Catalysed by holo-[acyl-carrier protein] synthase: CAQU_09745; enterobactin synthetase component D / holo-[acyl-carrier protein] synthase: CAQU_07585.
- Acyl-carrier protein => Pantetheine 4'-phosphate + Apo-[acyl-carrier protein]. Acyl-carrier protein + H2O <=> Pantetheine 4'-phosphate + Apo-[acyl-carrier protein] (R01623, EC 3.1.4.14). Catalysed by [acyl-carrier-protein] phosphodiesterase: CAQU_07590.
- Pyruvate => (S)-2-Acetolactate. (S)-2-Acetolactate + CO2 <=> 2 Pyruvate (R00226, EC 2.2.1.6). Catalysed by acetolactate synthase I/II/III large subunit: CAQU_05480; acetolactate synthase I/III small subunit: CAQU_05485.
- (S)-2-Acetolactate => (R)-2,3-Dihydroxy-3-methylbutanoate. (R)-2,3-Dihydroxy-3-methylbutanoate + NADP+ <=> (S)-2-Acetolactate + NADPH + H+ (R04439, EC 1.1.1.86). Catalysed by ketol-acid reductoisomerase: CAQU_05490.
- (R)-2,3-Dihydroxy-3-methylbutanoate => 3-Methyl-2-oxobutanoic acid. (R)-2,3-Dihydroxy-3-methylbutanoate <=> 3-Methyl-2-oxobutanoic acid + H2O (R04441, EC 4.2.1.9). Catalysed by dihydroxy-acid dehydratase: CAQU_05465.
- Pantetheine => Pantetheine 4'-phosphate. ATP + Pantetheine <=> ADP + Pantetheine 4'-phosphate (R02971, EC 2.7.1.33). Catalysed by type I pantothenate kinase: CAQU_04420.
- N-((R)-Pantothenoyl)-L-cysteine => (R)-4'-Phosphopantothenoyl-L-cysteine. ATP + N-((R)-Pantothenoyl)-L-cysteine <=> ADP + (R)-4'-Phosphopantothenoyl-L-cysteine (R04391, EC 2.7.1.33). Catalysed by type I pantothenate kinase: CAQU_04420.

[Other genes on the map]
- /: holo-[acyl-carrier protein] synthase [EC:6.3.2.14 2.7.8.7]

[Modules complete in this genome]
- Valine/isoleucine biosynthesis, pyruvate => valine / 2-oxobutanoate => isoleucine (M00019)
- Coenzyme A biosynthesis, pantothenate => CoA (M00120)
